Tetrahydrofolate biosynthesis in Mycoplasma mobile 163K

Class: Cofactor biosynthesis. Proteins placed by automatic annotation (unreviewed entries).

Other members. Genes: dhfR (MMOB0350, Q6KIQ5)
